Pathway: Riboflavin metabolism - Corynebacterium pseudodiphtheriticum
KEGG pathway cpsp00740
Organism: Corynebacterium pseudodiphtheriticum (Prokaryotes > Bacteria > Actinomycetota > Corynebacterium)
Genes are placed on KEGG's reference pathway by orthology. The organism may not use every step.
Only part of this genome's gene assignments is listed here.
Class: Metabolism > Metabolism of cofactors and vitamins

## Riboflavin biosynthesis, plants and bacteria, GTP => riboflavin/FMN/FAD (module M00125, partly present)
(1) GTP => 2,5-Diamino-6-(5-phospho-D-ribosylamino)pyrimidin-4(3H)-one. GTP + 4 H2O <=> Formate + 2,5-Diamino-6-(5-phospho-D-ribosylamino)pyrimidin-4(3H)-one + 2 Orthophosphate (R00425, EC 3.5.4.25). Catalysed by 3,4-dihydroxy 2-butanone 4-phosphate synthase / GTP cyclohydrolase II: L9H27_05620.
(2) 2,5-Diamino-6-(5-phospho-D-ribosylamino)pyrimidin-4(3H)-one => 5-Amino-6-(5'-phosphoribosylamino)uracil. 2,5-Diamino-6-(5-phospho-D-ribosylamino)pyrimidin-4(3H)-one + H2O <=> 5-Amino-6-(5'-phosphoribosylamino)uracil + Ammonia (R03459, EC 3.5.4.26). Catalysed by diaminohydroxyphosphoribosylaminopyrimidine deaminase / 5-amino-6-(5-phosphoribosylamino)uracil reductase: ribD (L9H27_05630).
(3) 5-Amino-6-(5'-phosphoribosylamino)uracil => 5-Amino-6-(5'-phospho-D-ribitylamino)uracil. 5-Amino-6-(5'-phospho-D-ribitylamino)uracil + NADP+ <=> 5-Amino-6-(5'-phosphoribosylamino)uracil + NADPH + H+ (R03458, EC 1.1.1.193). Catalysed by diaminohydroxyphosphoribosylaminopyrimidine deaminase / 5-amino-6-(5-phosphoribosylamino)uracil reductase: ribD.
(4) 5-Amino-6-(5'-phospho-D-ribitylamino)uracil => 5-Amino-6-(1-D-ribitylamino)uracil. Reaction R07280.
(5) New starting compound: D-Ribulose 5-phosphate => L-3,4-Dihydroxybutan-2-one 4-phosphate. D-Ribulose 5-phosphate <=> L-3,4-Dihydroxybutan-2-one 4-phosphate + Formate (R07281, EC 4.1.99.12). Catalysed by 3,4-dihydroxy 2-butanone 4-phosphate synthase / GTP cyclohydrolase II: L9H27_05620.
(6) 5-Amino-6-(1-D-ribitylamino)uracil + L-3,4-Dihydroxybutan-2-one 4-phosphate => 6,7-Dimethyl-8-(D-ribityl)lumazine. 5-Amino-6-(1-D-ribitylamino)uracil + L-3,4-Dihydroxybutan-2-one 4-phosphate <=> 6,7-Dimethyl-8-(D-ribityl)lumazine + 2 H2O + Orthophosphate (R04457, EC 2.5.1.78). Catalysed by 6,7-dimethyl-8-ribityllumazine synthase: ribH (L9H27_05615).
(7) 6,7-Dimethyl-8-(D-ribityl)lumazine => Riboflavin. 2 6,7-Dimethyl-8-(D-ribityl)lumazine <=> Riboflavin + 5-Amino-6-(1-D-ribitylamino)uracil (R00066, EC 2.5.1.9). Catalysed by riboflavin synthase: L9H27_05625.
(8) Riboflavin => FMN. ATP + Riboflavin <=> ADP + FMN (R00549, EC 2.7.1.26). Catalysed by riboflavin kinase / FMN adenylyltransferase: L9H27_06300.
(9) FMN => FAD. ATP + FMN <=> Diphosphate + FAD (R00161, EC 2.7.7.2). Catalysed by riboflavin kinase / FMN adenylyltransferase: L9H27_06300.
